Cytoskeleton organisation > actin and tubulin folding > CCT chaperonin folding complex > subunit zeta (CCT6)
Brachypodium distachyon, MapMan bin assignment (PLAZA 5.0)

Identifier: 20.3.1.6
Parent bin: Cytoskeleton organisation > actin and tubulin folding > CCT chaperonin folding complex

Genes assigned to this bin (1):
- LOC100833189 (T-complex protein 1 subunit zeta 1)
